Glycogen biosynthesis in Acrocarpospora macrocephala

Class: Glycan biosynthesis. Proteins placed by automatic annotation (unreviewed entries).

Member: glucose-1-phosphate adenylyltransferase (EC 2.7.7.27). Genes: glgC (Amac_000150, A0A5M3WDT5)
  alpha-D-glucose 1-phosphate + ATP + H(+) = ADP-alpha-D-glucose + diphosphate [RHEA:12120]
Member: maltokinase (EC 2.7.1.175). Genes: Amac_092490 (A0A5M3X7Z3)
  D-maltose + ATP = alpha-maltose 1-phosphate + ADP + H(+) [RHEA:31915]
Other members. Genes: glgB (Amac_092690, A0A5M3X813)
